2-deoxy-D-ribose 1-phosphate degradation in Aerococcus tenax

Class: Carbohydrate degradation. Proteins placed by automatic annotation (unreviewed entries).

Sub-pathway: D-glyceraldehyde 3-phosphate and acetaldehyde from 2-deoxy-alpha-D-ribose 1-phosphate
Step 2 of 2: deoxyribose-phosphate aldolase (EC 4.1.2.4). Genes: deoC (F6I34_05405, A0A5N1BIW6), deoC (F6I34_02375, A0A5N1BSU6)
  2-deoxy-D-ribose 5-phosphate = D-glyceraldehyde 3-phosphate + acetaldehyde [RHEA:12821]
